Chorismate biosynthesis in Methanosarcina lacustris Z-7289

Class: Metabolic intermediate biosynthesis. Proteins placed by automatic annotation (unreviewed entries).

Sub-pathway: chorismate from D-erythrose 4-phosphate and phosphoenolpyruvate
Step 3 of 7: 3-dehydroquinate dehydratase (EC 4.2.1.10). Genes: aroD (MSLAZ_0042, A0A0E3S3J9)
  3-dehydroquinate = 3-dehydroshikimate + H2O [RHEA:21096]
Step 4 of 7: shikimate dehydrogenase (NADP(+)) (EC 1.1.1.25). Genes: aroE (MSLAZ_0041, A0A0E3S2M4)
  shikimate + NADP(+) = 3-dehydroshikimate + NADPH + H(+) [RHEA:17737]
Step 5 of 7: shikimate kinase (EC 2.7.1.71). Genes: aroK (MSLAZ_0962, A0A0E3S5M5)
  shikimate + ATP = 3-phosphoshikimate + ADP + H(+) [RHEA:13121]
Step 6 of 7: 3-phosphoshikimate 1-carboxyvinyltransferase (EC 2.5.1.19). Genes: aroA (MSLAZ_0151, A0A0E3S2W1)
  3-phosphoshikimate + phosphoenolpyruvate = 5-O-(1-carboxyvinyl)-3-phosphoshikimate + phosphate [RHEA:21256]
Step 7 of 7: chorismate synthase (EC 4.2.3.5). Genes: aroC (MSLAZ_0308, A0A0E3RZ68)
  5-O-(1-carboxyvinyl)-3-phosphoshikimate = chorismate + phosphate [RHEA:21020]
